A KEGG organism pathway
Organism: Melitaea cinxia (Glanville fritillary) (Eukaryotes > Animals > Insects > Lepidoptera)
Derived from the reference map by orthology, which does not show that the pathway is active here.

## Reaction sequence 1
1) Tetrahydrofolate <=> 5,10-Methylenetetrahydrofolate. 5,10-Methylenetetrahydrofolate + Glycine + H2O <=> Tetrahydrofolate + L-Serine (R00945, EC 2.1.2.1). Catalysed by glycine hydroxymethyltransferase: Shmt (123656944).
2) 5,10-Methylenetetrahydrofolate <=> 5,10-Methenyltetrahydrofolate. 5,10-Methylenetetrahydrofolate + NADP+ <=> 5,10-Methenyltetrahydrofolate + NADPH (R01220, EC 1.5.1.5). Catalysed by methylenetetrahydrofolate dehydrogenase (NADP+) / methenyltetrahydrofolate cyclohydrolase / formyltetrahydrofolate synthetase: pug (123662245). Alternatively: 5,10-Methylenetetrahydrofolate + NAD+ <=> 5,10-Methenyltetrahydrofolate + NADH (R01218, EC 1.5.1.15). Catalysed by methylenetetrahydrofolate dehydrogenase(NAD+) / 5,10-methenyltetrahydrofolate cyclohydrolase: Nmdmc (123659189).
3) 5,10-Methenyltetrahydrofolate <=> 10-Formyltetrahydrofolate. 5,10-Methenyltetrahydrofolate + H2O <=> 10-Formyltetrahydrofolate + H+ (R01655, EC 3.5.4.9). Catalysed by methylenetetrahydrofolate dehydrogenase (NADP+) / methenyltetrahydrofolate cyclohydrolase / formyltetrahydrofolate synthetase: pug; methylenetetrahydrofolate dehydrogenase(NAD+) / 5,10-methenyltetrahydrofolate cyclohydrolase: Nmdmc.
4) 10-Formyltetrahydrofolate <=> Tetrahydrofolate. Tetrahydrofolate + Formate + ATP <=> ADP + Orthophosphate + 10-Formyltetrahydrofolate (R00943, EC 6.3.4.3). Catalysed by methylenetetrahydrofolate dehydrogenase (NADP+) / methenyltetrahydrofolate cyclohydrolase / formyltetrahydrofolate synthetase: pug.

## Reaction sequence 2
1) L-Methionine => S-Adenosyl-L-methionine. Orthophosphate + Diphosphate + S-Adenosyl-L-methionine <=> ATP + L-Methionine + H2O (R00177, EC 2.5.1.6). Catalysed by S-adenosylmethionine synthetase: Sam-S (123655375).
2) S-Adenosyl-L-methionine => S-Adenosyl-L-homocysteine. S-Adenosyl-L-methionine + DNA cytosine <=> S-Adenosyl-L-homocysteine + 5-Methylcytosine in DNA (R04858, EC 2.1.1.37). Catalysed by DNA (cytosine-5)-methyltransferase 1: Dnmt1 (123656131).
3) S-Adenosyl-L-homocysteine => L-Homocysteine. S-Adenosyl-L-homocysteine + H2O <=> Adenosine + L-Homocysteine (R00192, EC 3.13.2.1). Catalysed by adenosylhomocysteinase: AhcyL1 (123667943), Ahcy (123669498).
4) L-Serine + L-Homocysteine => L-Cystathionine. L-Serine + L-Homocysteine <=> L-Cystathionine + H2O (R01290, EC 4.2.1.22). Catalysed by cystathionine beta-synthase: 123662033, 123662482.

## Further reactions
  Sarcosine => Glycine. Sarcosine + Tetrahydrofolate + Electron-transferring flavoprotein <=> Glycine + 5,10-Methylenetetrahydrofolate + Reduced electron-transferring flavoprotein (R00611, EC 1.5.8.3). Catalysed by sarcosine dehydrogenase: Sardh (123660816).
  L-Cystathionine => L-Cysteine. L-Cystathionine + H2O <=> L-Cysteine + Ammonia + 2-Oxobutanoate (R01001, EC 4.4.1.1). Catalysed by cystathionine gamma-lyase: Cth (123669968).
  Betaine aldehyde => Betaine. Betaine aldehyde + NAD+ + H2O <=> Betaine + NADH + 2 H+ (R02565, EC 1.2.1.8). Catalysed by aldehyde dehydrogenase family 7 member A1: Aldh7A1 (123653431).
  Betaine aldehyde => Betaine. Betaine aldehyde + NADP+ + H2O <=> Betaine + NADPH + 2 H+ (R02566, EC 1.2.1.8). Catalysed by aldehyde dehydrogenase family 7 member A1: Aldh7A1.
  Tetrahydrofolate <=> 5,10-Methylenetetrahydrofolate. [Protein]-S8-aminomethyldihydrolipoyllysine + Tetrahydrofolate <=> Dihydrolipoylprotein + 5,10-Methylenetetrahydrofolate + Ammonia (R04125, EC 2.1.2.10). Catalysed by glycine cleavage system T protein (aminomethyltransferase): 123663893.
  5,10-Methylenetetrahydrofolate <=> Dihydrofolate. dUMP + 5,10-Methylenetetrahydrofolate <=> Dihydrofolate + dTMP (R02101, EC 2.1.1.45). Catalysed by thymidylate synthase: Tyms (123670060).
  Dihydrofolate <=> Tetrahydrofolate. Tetrahydrofolate + NAD+ <=> Dihydrofolate + NADH + H+ (R00936, EC 1.5.1.3). Catalysed by dihydrofolate reductase: Dhfr (123667857).
  Dihydrofolate <=> Tetrahydrofolate. Tetrahydrofolate + NADP+ <=> Dihydrofolate + NADPH + H+ (R00939, EC 1.5.1.3). Catalysed by dihydrofolate reductase: Dhfr.
  5,10-Methenyltetrahydrofolate => Folinic acid. Folinic acid <=> 5,10-Methenyltetrahydrofolate + H2O (R02300, EC 2.1.2.10). Catalysed by glycine cleavage system T protein (aminomethyltransferase): 123663893.
  Folinic acid => 5,10-Methenyltetrahydrofolate. ATP + Folinic acid + H+ <=> ADP + Orthophosphate + 5,10-Methenyltetrahydrofolate (R02301, EC 6.3.3.2). Catalysed by 5-formyltetrahydrofolate cyclo-ligase: Mthfs (123661584).
  5,10-Methenyltetrahydrofolate => Tetrahydrofolate. 5'-Phosphoribosylglycinamide + 5,10-Methenyltetrahydrofolate + H2O <=> 5'-Phosphoribosyl-N-formylglycinamide + Tetrahydrofolate (R04326, EC 2.1.2.2). Catalysed by phosphoribosylamine--glycine ligase / phosphoribosylglycinamide formyltransferase / phosphoribosylformylglycinamidine cyclo-ligase: Gart (123656274).
  10-Formyltetrahydrofolate => Tetrahydrofolate. 10-Formyltetrahydrofolate + NADP+ + H2O <=> Tetrahydrofolate + CO2 + NADPH + H+ (R00941, EC 1.5.1.6). Catalysed by formyltetrahydrofolate dehydrogenase: 123663193.
  10-Formyltetrahydrofolate <=> Tetrahydrofolate. 10-Formyltetrahydrofolate + 5'-Phosphoribosylglycinamide <=> Tetrahydrofolate + 5'-Phosphoribosyl-N-formylglycinamide (R04325, EC 2.1.2.2). Catalysed by phosphoribosylamine--glycine ligase / phosphoribosylglycinamide formyltransferase / phosphoribosylformylglycinamidine cyclo-ligase: Gart.
  10-Formyltetrahydrofolate <=> Tetrahydrofolate. 10-Formyltetrahydrofolate + 1-(5'-Phosphoribosyl)-5-amino-4-imidazolecarboxamide <=> Tetrahydrofolate + 1-(5'-Phosphoribosyl)-5-formamido-4-imidazolecarboxamide (R04560, EC 2.1.2.3). Catalysed by phosphoribosylaminoimidazolecarboxamide formyltransferase / IMP cyclohydrolase: 123655287.
  Glycine + S-Adenosyl-L-methionine => Sarcosine + S-Adenosyl-L-homocysteine. S-Adenosyl-L-methionine + Glycine <=> S-Adenosyl-L-homocysteine + Sarcosine (R00367, EC 2.1.1.20). Catalysed by glycine N-methyltransferase: 123669973.
  L-Homocysteine => L-Methionine. S-Methyl-L-methionine + L-Homocysteine <=> 2 L-Methionine (R11063, EC 2.1.1.10). Catalysed by homocysteine S-methyltransferase: 123669159.
  Folate => Tetrahydrofolate. Tetrahydrofolate + 2 NAD+ <=> Folate + 2 NADH + 2 H+ (R00937, EC 1.5.1.3). Catalysed by dihydrofolate reductase: Dhfr.
  Folate => Tetrahydrofolate. Tetrahydrofolate + 2 NADP+ <=> Folate + 2 NADPH + 2 H+ (R00940, EC 1.5.1.3). Catalysed by dihydrofolate reductase: Dhfr.
  Folate <=> Dihydrofolate. Dihydrofolate + NAD+ <=> Folate + NADH + H+ (R02235, EC 1.5.1.3). Catalysed by dihydrofolate reductase: Dhfr.
  Folate <=> Dihydrofolate. Dihydrofolate + NADP+ <=> Folate + NADPH + H+ (R02236, EC 1.5.1.3). Catalysed by dihydrofolate reductase: Dhfr.

## Other genes on the map
  123654552: glycine dehydrogenase (decarboxylating), mitochondrial [K00281; EC 1.4.4.2]
  DLDH (123654288): dihydrolipoyl dehydrogenase [K00382; EC 1.8.1.4]
  123659755: glycine cleavage system H protein, mitochondrial-like [K02437]
  123668674: glycine cleavage system H protein-like [K02437]

Name of this pathway: One carbon pool by folate - Melitaea cinxia (Glanville fritillary)
KEGG pathway mcix00670
Class: Metabolism > Metabolism of cofactors and vitamins

## Modules complete in this genome
  Methionine degradation (M00035)
  C1-unit interconversion, eukaryotes (M00141)
  Cysteine biosynthesis, homocysteine + serine => cysteine (M00338)
  Glycine cleavage system (M00621)
